Target: Mettl18
Organism: Mus musculus (translated from human by orthology)
Evidence: text mining, prediction, high-throughput screens or automatic expansion of pathway diagrams; not curated as such by hand
Identifier: Q9CZ09
Protein name: Histidine protein methyltransferase 1 homolog

Text-mined or predicted regulation:
E2f4 (Transcription factor E2F4) regulates transcription of Mettl18 [ENCODE-proximal, HTRIdb, ReMap, DoRothEA confidence D; PMID 17531812]
Transcription factors without a cited paper, each regulates transcription of Mettl18: E2f1, Elk4, Sp2 [ENCODE-proximal]